Pathway: Oxidative phosphorylation - Flavobacterium nackdongense
KEGG pathway fnk00190
Organism: Flavobacterium nackdongense (Prokaryotes > Bacteria > Bacteroidota > Flavobacterium)
Genes are placed on KEGG's reference pathway by orthology. The organism may not use every step.
Class: Metabolism > Energy metabolism

[Reactions]
* Succinate + Quinone => Fumarate + Hydroquinone. Quinone + Succinate <=> Hydroquinone + Fumarate (R02164, EC 1.3.5.1). Catalysed by succinate dehydrogenase flavoprotein subunit: E1750_09640; succinate dehydrogenase iron-sulfur subunit: E1750_09655; succinate dehydrogenase cytochrome b subunit: E1750_09635.
* Ubiquinone + NADH + H+ => Ubiquinol + NAD+. Ubiquinone + NADH + H+ + 4 H+ <=> Ubiquinol + NAD+ + 4 H+ (R11945, EC 7.1.1.2). Catalysed by NADH-quinone oxidoreductase subunit A: E1750_09960; NADH-quinone oxidoreductase subunit B: E1750_09965, E1750_15750; NADH-quinone oxidoreductase subunit C: E1750_09970, E1750_15735; NADH-quinone oxidoreductase subunit D: E1750_09975, E1750_15730; NADH-quinone oxidoreductase subunit E: E1750_09980; NADH-quinone oxidoreductase subunit F: nuoF (E1750_09985); NADH-quinone oxidoreductase subunit G: E1750_10000; NADH-quinone oxidoreductase subunit H: nuoH (E1750_10005), nuoH (E1750_15715); NADH-quinone oxidoreductase subunit I: E1750_10015, E1750_15710; NADH-quinone oxidoreductase subunit J: E1750_10020, E1750_15705; NADH-quinone oxidoreductase subunit K: nuoK (E1750_10025), nuoK (E1750_15700); NADH-quinone oxidoreductase subunit L: nuoL (E1750_10030), nuoL (E1750_15695); NADH-quinone oxidoreductase subunit M: E1750_10035, E1750_15690; NADH-quinone oxidoreductase subunit N: E1750_10045, E1750_15685.

[Other genes on the map]
* E1750_02080: NAD(P)/FAD-dependent oxidoreductase [K03885; EC 1.6.5.9]
* cyoE (E1750_08330): protoheme IX farnesyltransferase [K02257; EC 2.5.1.141]
* E1750_08345: cytochrome C oxidase subunit IV [K02277; EC 7.1.1.9]
* E1750_08335: heme-copper oxidase subunit III [K02276; EC 7.1.1.9]
* E1750_08340: cytochrome oxidase subunit III [K02276; EC 7.1.1.9]
* E1750_12950: cytochrome c oxidase subunit I [K02274; EC 7.1.1.9]
* E1750_12945: cytochrome c oxidase subunit II [K02275; EC 7.1.1.9]
* E1750_15850: heme A synthase [K02259; EC 1.17.99.9]
* ccoN (E1750_05385): cytochrome-c oxidase, cbb3-type subunit I [K15862; EC 7.1.1.9]
* E1750_05380: CcoQ/FixQ family Cbb3-type cytochrome c oxidase assembly chaperone [K00407]
* E1750_05375: c-type cytochrome [K00406]
* E1750_04620: cytochrome ubiquinol oxidase subunit I [K00425; EC 7.1.1.7]
* cydB (E1750_04615): cytochrome d ubiquinol oxidase subunit II [K00426; EC 7.1.1.7]
* E1750_10360: c-type cytochrome [K08738]
* E1750_11075: F0F1 ATP synthase subunit alpha [K02111; EC 7.1.2.2, 7.2.2.1]
* E1750_10185: F0F1 ATP synthase subunit beta [K02112; EC 7.1.2.2, 7.2.2.1]
* atpG (E1750_11080): ATP synthase F1 subunit gamma [K02115]
* atpH (E1750_11070): ATP synthase F1 subunit delta [K02113]
* E1750_10180: F0F1 ATP synthase subunit epsilon [K02114]
* atpB (E1750_11055): ATP synthase F0 subunit A [K02108]
* E1750_11065: F0F1 ATP synthase subunit B [K02109]
* atpE (E1750_11060): ATP synthase F0 subunit C [K02110]
* E1750_08635: inorganic diphosphatase [K01507; EC 3.6.1.1]
* ppk1 (E1750_00275): polyphosphate kinase 1 [K00937; EC 2.7.4.1]

[Modules complete in this genome]
* Cytochrome c oxidase, cbb3-type (M00156)
* NADH:quinone oxidoreductase, prokaryotes (M00144)
* Cytochrome c oxidase, prokaryotes (M00155)
* F-type ATPase, prokaryotes and chloroplasts (M00157)
